MapMan bin: External stimuli response > toxic compounds > arsenic > glutathione-mediated detoxification
Species: Eucalyptus grandis
Database: MapMan bin assignment (PLAZA 5.0)
Identifier: 26.7.2.3
Parent bin: External stimuli response > toxic compounds > arsenic
Child terms with annotated genes: External stimuli response > toxic compounds > arsenic > glutathione-mediated detoxification > phytochelatin synthase (PCS) (6); External stimuli response > toxic compounds > arsenic > glutathione-mediated detoxification > class lambda glutathione S-transferase (9)

External stimuli response > toxic compounds > arsenic > glutathione-mediated detoxification > phytochelatin synthase (PCS) (6):
Eucgr.H00438, Eucgr.L01652, Eucgr.L01653, LOC104416196, LOC104456285, LOC104456288

External stimuli response > toxic compounds > arsenic > glutathione-mediated detoxification > class lambda glutathione S-transferase (9):
LOC104435964 Eucgr.A01203 LOC104436010 LOC104426521 LOC104426520 LOC104421831 Eucgr.A01199 LOC104436032 LOC104435983
